# Virion - Ebolavirus, Lyssavirus and Morbillivirus - Salmo salar (Atlantic salmon)
KEGG pathway sasa03265
Organism: Salmo salar (Atlantic salmon) (Eukaryotes > Animals > Fishes > other Teleostei)
The steps and any description are KEGG's general ones. This genome's genes are matched to them by orthology.
Class: Genetic Information Processing > Information processing in viruses

[Genes]
- ngfrb (106579090): tumor necrosis factor receptor superfamily member 16-like [K02583]
- 106597526: tumor necrosis factor receptor superfamily member 16-like [K02583]
- 106601618: tumor necrosis factor receptor superfamily member 16-like [K02583]
- 106601645: tumor necrosis factor receptor superfamily member 16-like [K02583]
- 106606109: death domain-containing membrane protein NRADD-like [K02583]
- mcp (100195956): Membrane cofactor protein [K04007]
- 106567155: C4b-binding protein alpha chain-like [K04007]
- 106581751: nicotinic acetylcholine receptor alpha-1 [K04803]
- 106586082: nicotinic acetylcholine receptor alpha-1 [K04803]
- 106595477: nicotinic acetylcholine receptor alpha-1 [K04803]
- ncam1a (106567728): neural cell adhesion molecule 1-like [K06491]
- 106574338: neural cell adhesion molecule 2-like [K06491]
- ncam2a (106575122): neural cell adhesion molecule 2-like [K06491]
- 106581152: neural cell adhesion molecule 1-like [K06491]
- 106603640: neural cell adhesion molecule 1-like [K06491]
- 106605634: neural cell adhesion molecule 1-B-like [K06491]
- ncam1 (106613025): neural cell adhesion molecule 1 [K06491]
- c209a (100286644): CD209 antigen-like protein A [K06563]
- 106573404: CD209 antigen-like protein A [K06563]
- 106610425: CD209 antigen-like protein C [K06563]
- npc1 (106569313): Niemann-Pick C1 protein-like [K12385]
- 106600427: Niemann-Pick C1 protein-like [K12385]
- 106577810: low affinity immunoglobulin gamma Fc region receptor II-b-like [K12560]
- 106608912: junctional adhesion molecule A-like [K12560]
